PEX19: predicted functional interactions
Reactome functional interaction network. Organism: Homo sapiens.

- PEX19 has a predicted functional interaction (classifier score) with PEX10 (0.97), PEX11A (0.93), PEX6 (0.93).